Organism: Isoptericola variabilis 225, genome GCF_000215105.1 (Actinomycetota); 4 of 4 orthologous groups of one pathway present.

- SerA, Phosphoglycerate dehydrogenase (COG0111; EC 1.1.1.95): ISOVA_RS06380 (WP_013838428.1, 413 aa), ISOVA_RS10485 (WP_013839204.1, 314 aa)
- SerC, Phosphoserine aminotransferase (COG1932; EC 2.6.1.52): ISOVA_RS13000 (WP_013839677.1, 378 aa)
- SerB, Phosphoserine phosphatase (COG0560; EC 3.1.3.3): ISOVA_RS01925 (WP_013837574.1, 277 aa), ISOVA_RS02760 (WP_013837739.1, 269 aa), ISOVA_RS06985 (WP_049788432.1, 231 aa)
- GlyA, Glycine/serine hydroxymethyltransferase (COG0112; EC 2.1.2.1): ISOVA_RS04040 (WP_013837982.1, 427 aa)

Pathway or system: Serine biosynthesis.
